IMP biosynthesis via de novo pathway in Thalassotalea agarivorans

Class: Purine metabolism. Proteins placed by automatic annotation (unreviewed entries).

Sub-pathway: IMP from 5-formamido-1-(5-phospho-D-ribosyl)imidazole-4-carboxamide
Step 1 of 1: IMP cyclohydrolase (EC 3.5.4.10); phosphoribosylaminoimidazolecarboxamide formyltransferase (EC 2.1.2.3). Genes: purH (SAMN05660429_02840, A0A1I0HLM5)
  IMP + H2O = 5-formamido-1-(5-phospho-D-ribosyl)imidazole-4-carboxamide [RHEA:18445]
  (6R)-10-formyltetrahydrofolate + 5-amino-1-(5-phospho-beta-D-ribosyl)imidazole-4-carboxamide = 5-formamido-1-(5-phospho-D-ribosyl)imidazole-4-carboxamide + (6S)-5,6,7,8-tetrahydrofolate [RHEA:22192]

Sub-pathway: N(1)-(5-phospho-D-ribosyl)glycinamide from 5-phospho-alpha-D-ribose 1-diphosphate
Step 1 of 2: amidophosphoribosyltransferase (EC 2.4.2.14). Genes: purF (SAMN05660429_00526, A0A1H9ZQS3)
  5-phospho-beta-D-ribosylamine + L-glutamate + diphosphate = 5-phospho-alpha-D-ribose 1-diphosphate + L-glutamine + H2O [RHEA:14905]
Step 2 of 2: phosphoribosylamine--glycine ligase (EC 6.3.4.13). Genes: purD (SAMN05660429_02838, A0A1I0HL50)
  5-phospho-beta-D-ribosylamine + glycine + ATP = N(1)-(5-phospho-beta-D-ribosyl)glycinamide + ADP + phosphate + H(+) [RHEA:17453]

Sub-pathway: N(2)-formyl-N(1)-(5-phospho-D-ribosyl)glycinamide from N(1)-(5-phospho-D-ribosyl)glycinamide (10-formyl THF route)
Step 1 of 1: phosphoribosylglycinamide formyltransferase 1 (EC 2.1.2.2). Genes: purN (SAMN05660429_02154, A0A1I0FJ20)
  N(1)-(5-phospho-beta-D-ribosyl)glycinamide + (6R)-10-formyltetrahydrofolate = N(2)-formyl-N(1)-(5-phospho-beta-D-ribosyl)glycinamide + (6S)-5,6,7,8-tetrahydrofolate + H(+) [RHEA:15053]

Sub-pathway: 5-amino-1-(5-phospho-D-ribosyl)imidazole from N(2)-formyl-N(1)-(5-phospho-D-ribosyl)glycinamide
Step 1 of 2: phosphoribosylformylglycinamidine synthase (EC 6.3.5.3). Genes: purL (SAMN05660429_02814, A0A1I0HJJ4)
  N(2)-formyl-N(1)-(5-phospho-beta-D-ribosyl)glycinamide + L-glutamine + ATP + H2O = 2-formamido-N(1)-(5-O-phospho-beta-D-ribosyl)acetamidine + L-glutamate + ADP + phosphate + H(+) [RHEA:17129]
Step 2 of 2: phosphoribosylformylglycinamidine cyclo-ligase (EC 6.3.3.1). Genes: purM (SAMN05660429_02155, A0A1I0FLC9)
  2-formamido-N(1)-(5-O-phospho-beta-D-ribosyl)acetamidine + ATP = 5-amino-1-(5-phospho-beta-D-ribosyl)imidazole + ADP + phosphate + H(+) [RHEA:23032]

Sub-pathway: 5-amino-1-(5-phospho-D-ribosyl)imidazole-4-carboxylate from 5-amino-1-(5-phospho-D-ribosyl)imidazole (N5-CAIR route)
Step 1 of 2: 5-(carboxyamino)imidazole ribonucleotide synthase (EC 6.3.4.18). Genes: purK (SAMN05660429_02431, A0A1I0GFV6)
  5-amino-1-(5-phospho-beta-D-ribosyl)imidazole + hydrogencarbonate + ATP = 5-carboxyamino-1-(5-phospho-D-ribosyl)imidazole + ADP + phosphate + 2 H(+) [RHEA:19317]
Step 2 of 2: 5-(carboxyamino)imidazole ribonucleotide mutase (EC 5.4.99.18). Genes: purE (SAMN05660429_02432, A0A1I0GEA5)
  5-carboxyamino-1-(5-phospho-D-ribosyl)imidazole + H(+) = 5-amino-1-(5-phospho-D-ribosyl)imidazole-4-carboxylate [RHEA:13193]

Sub-pathway: 5-amino-1-(5-phospho-D-ribosyl)imidazole-4-carboxamide from 5-amino-1-(5-phospho-D-ribosyl)imidazole-4-carboxylate
Step 1 of 2: phosphoribosylaminoimidazolesuccinocarboxamide synthase (EC 6.3.2.6). Genes: purC (SAMN05660429_01903, A0A1I0EQQ7)
  5-amino-1-(5-phospho-D-ribosyl)imidazole-4-carboxylate + L-aspartate + ATP = (2S)-2-[5-amino-1-(5-phospho-beta-D-ribosyl)imidazole-4-carboxamido]succinate + ADP + phosphate + 2 H(+) [RHEA:22628]
Step 2 of 2: adenylosuccinate lyase (EC 4.3.2.2). Genes: SAMN05660429_01440 (A0A1I0DAL9)
  (2S)-2-[5-amino-1-(5-phospho-beta-D-ribosyl)imidazole-4-carboxamido]succinate = 5-amino-1-(5-phospho-beta-D-ribosyl)imidazole-4-carboxamide + fumarate [RHEA:23920]
  N(6)-(1,2-dicarboxyethyl)-AMP = fumarate + AMP [RHEA:16853]

Sub-pathway: formate from 10-formyl-5,6,7,8-tetrahydrofolate
Step 1 of 1: formyltetrahydrofolate deformylase (EC 3.5.1.10). Genes: purU (SAMN05660429_01291, A0A1I0CR02)
  (6R)-10-formyltetrahydrofolate + H2O = (6S)-5,6,7,8-tetrahydrofolate + formate + H(+) [RHEA:19833]
